EMBL GEMs Hymenobacter daecheongensis DSM 21074: Anaplerotic Reactions
Organism: Hymenobacter daecheongensis DSM 21074
5 reactions and 6 genes.
The model file names no subsystems; reactions are grouped by the subsystem or pathway that their identifiers have in BiGG, VMH, KEGG or MetaCyc, so a group may be only a fragment of its pathway.

1. Isocitrate lyase, EC 4.1.3.1
   Isocitrate -> Glyoxylate + Succinate  (cytosol)
   Genes: WP_073106269.1

2. Malic enzyme (NADP), EC 1.1.1.40
   L-Malate + NADP+ -> CO2 + NADPH + Pyruvate  (cytosol)
   Genes: WP_073112006.1

3. Inorganic diphosphatase, EC 3.6.1.1
   H2O + Diphosphate -> H+ + 2 Phosphate  (cytosol)
   Genes: WP_073104823.1 or WP_073107009.1 or WP_084539073.1

4. Inorganic triphosphatase, EC 3.6.1.25
   H2O + Inorganic triphosphate -> H+ + Phosphate + Diphosphate  (cytosol)
   Genes: WP_073107009.1 or WP_084539073.1

5. Phosphoenolpyruvate carboxykinase, EC 4.1.1.49
   ATP + Oxaloacetate -> ADP + CO2 + Phosphoenolpyruvate  (cytosol)
   Genes: WP_073109941.1

Genes: WP_073106269.1, WP_073112006.1, WP_073104823.1, WP_073107009.1, WP_084539073.1, WP_073109941.1